Organism: Pseudomonas tructae. Proteins placed by automatic annotation (unreviewed entries).

Sub-pathway: protoheme from protoporphyrin-IX
Step 1 of 1: protoporphyrin ferrochelatase (EC 4.98.1.1); coproporphyrin ferrochelatase (EC 4.99.1.9). Genes: hemH (EXN22_05430, A0A411ME79)
  heme b + 2 H(+) = protoporphyrin IX + Fe(2+) [RHEA:22584]
  Fe-coproporphyrin III + 2 H(+) = coproporphyrin III + Fe(2+) [RHEA:49572]

Not placed at a step:
Other members. Genes: EXN22_00600 (A0A411MBQ6)

Pathway: protoheme biosynthesis (porphyrin-containing compound metabolism) in Pseudomonas tructae.
